Organism: Chlamydomonas reinhardtii
Source: MapMan bin assignment (PLAZA 5.0)

Component alpha (1):
CHLRE_16g680050v5

Component beta (1):
CHLRE_17g739450v5

MapMan bin: RNA biosynthesis > RNA polymerase II-dependent transcription > transcription initiation > TATA box-binding protein (TBP) regulation > NC2 regulator heterodimer
Identifier: 15.3.3.6.1
Parent bin: RNA biosynthesis > RNA polymerase II-dependent transcription > transcription initiation > TATA box-binding protein (TBP) regulation
Child terms with annotated genes: RNA biosynthesis > RNA polymerase II-dependent transcription > transcription initiation > TATA box-binding protein (TBP) regulation > NC2 regulator heterodimer > component alpha (1); RNA biosynthesis > RNA polymerase II-dependent transcription > transcription initiation > TATA box-binding protein (TBP) regulation > NC2 regulator heterodimer > component beta (1)
